Pathway: Phenylalanine metabolism - Stenotrophomonas forensis
KEGG pathway sfoe00360
Organism: Stenotrophomonas forensis (Prokaryotes > Bacteria > other Gammaproteobacteria > Stenotrophomonas)
Projected from a reference pathway through KEGG orthologs, so not all of it need apply to this organism.
Only part of this genome's gene assignments is listed here.
Class: Metabolism > Amino acid metabolism

Reactions
  2-Phenylacetamide => Phenylacetic acid. 2-Phenylacetamide + H2O <=> Phenylacetic acid + Ammonia (R02540, EC 3.5.1.4). Catalysed by amidase: K5L94_04070.
  L-Phenylalanine => L-Tyrosine. Tetrahydrobiopterin + L-Phenylalanine + Oxygen <=> Dihydrobiopterin + L-Tyrosine + H2O (R01795, EC 1.14.16.1). Catalysed by phenylalanine-4-hydroxylase: phhA (K5L94_00145).
